Organism: Microvirga thermotolerans. Proteins placed by automatic annotation (unreviewed entries).

Sub-pathway: UMP from uracil
Step 1 of 1: uracil phosphoribosyltransferase (EC 2.4.2.9). Genes: upp (GDR74_15145, A0A5P9K399)
  UMP + diphosphate = 5-phospho-alpha-D-ribose 1-diphosphate + uracil [RHEA:13017]

Pathway: UMP biosynthesis via salvage pathway (pyrimidine metabolism) in Microvirga thermotolerans.
